Folate biosynthesis in Polystyrenella longa Pla110

Genome GCF_007750395.1 (Planctomycetota); 6 of 9 orthologous groups present.

- FolE, GTP cyclohydrolase I (COG0302; EC 3.5.4.16): Pla110_RS16710 (WP_144997296.1, 211 aa)
- NIF3, GTP cyclohydrolase II (COG0327; EC 3.5.4.16): Pla110_RS22255 (WP_144999388.1, 267 aa)
- FolB, Dihydroneopterin aldolase (COG1539; EC 4.1.2.25): Pla110_RS03420 (WP_144993264.1, 123 aa)
- FolK, 7,8-dihydro-6-hydroxymethylpterin-pyrophosphokinase (COG0801; EC 2.7.6.3): Pla110_RS03415 (WP_144993261.1, 172 aa), Pla110_RS14600 (WP_144996496.1, 249 aa)
- FolP, Dihydropteroate synthase (COG0294; EC 2.5.1.15): Pla110_RS07740 (WP_144994853.1, 481 aa), Pla110_RS19225 (WP_231742624.1, 293 aa)
- FolC, Folylpolyglutamate synthase/Dihydrofolate synthase (COG0285; EC 6.3.2.12;EC 6.3.2.17): Pla110_RS00125 (WP_144991980.1, 471 aa)
Not found in this genome: FolE2 (COG1469), PhoA (COG1785), FolA (COG0262)
